A KEGG organism pathway
Organism: Polaribacter litorisediminis (Prokaryotes > Bacteria > Bacteroidota > Polaribacter)
Derived from the reference map by orthology, which does not show that the pathway is active here.

[Genes]
  K8354_17125: DUF4981 domain-containing protein [K01190; EC 3.2.1.23]
  K8354_17200: DUF4982 domain-containing protein [K01190; EC 3.2.1.23]
  K8354_04165: family 20 glycosylhydrolase [K12373; EC 3.2.1.52]
  K8354_09980: beta-N-acetylhexosaminidase [K12373; EC 3.2.1.52]
  K8354_04155: glycoside hydrolase family 2 protein [K01192; EC 3.2.1.25]
  K8354_04175: N(4)-(beta-N-acetylglucosaminyl)-L-asparaginase [K01444; EC 3.5.1.26]
  K8354_05000: glycosyl hydrolase family 30 [K01201; EC 3.2.1.45]
  K8354_12990: glycosyl hydrolase [K01201; EC 3.2.1.45]

This pathway is Other glycan degradation - Polaribacter litorisediminis.
KEGG pathway plit00511
Class: Metabolism > Glycan biosynthesis and metabolism
